MapMan bin: Protein biosynthesis > organelle machinery > plastidial ribosome > large ribosomal subunit proteome > component psRPL6
Species: Malus domestica
Database: MapMan bin assignment (PLAZA 5.0)
Identifier: 17.7.2.1.6
Parent bin: Protein biosynthesis > organelle machinery > plastidial ribosome > large ribosomal subunit proteome

Genes assigned to this bin (3):
- MD09G1107800
- MD09G1108400
- MD17G1096300
